Rhizobium leguminosarum bv. trifolii TA1
========================================

Carbohydrate-active enzymes of this genome, by CAZy family (locus or protein name [GenBank protein]).
Taxonomy ID: 754521
Lineage: cellular organisms; Bacteria; Pseudomonadati; Pseudomonadota; Alphaproteobacteria; Hyphomicrobiales; Rhizobiaceae; Rhizobium/Agrobacterium group; Rhizobium; Rhizobium leguminosarum; Rhizobium leguminosarum bv. trifolii
Glycoside Hydrolases (GH) in 91 proteins; GlycosylTransferases (GT) in 74 proteins; Polysaccharide Lyases (PL) in 2 proteins; Carbohydrate Esterases (CE) in 6 proteins; Carbohydrate-Binding Modules (CBM) in 9 proteins

GH1
  RLTA1_19775 [QJS29411.1]
GH2
  RLTA1_00760 [QJS25921.1]
  RLTA1_21940 [QJS29804.1]
  RLTA1_12495 [QJS28057.1]
  RLTA1_20190 [QJS29490.1]
GH3
  RLTA1_25915 [QJS30756.1]
  RLTA1_35095 [QJS32501.1]
  RLTA1_33450 [QJS32183.1]
  RLTA1_21410 [QJS29703.1]
  RLTA1_08665 (NagZ) [QJS27361.1]
GH4
  RLTA1_32635 [QJS32039.1]
  RLTA1_26515 [QJS30869.1]
  RLTA1_32610 [QJS32034.1]
GH5
  RLTA1_33240 [QJS32144.1]
  RLTA1_24110 [QJS30206.1]
GH8
  RLTA1_06905 [QJS27048.1]
GH10
  RLTA1_16950 (PssW) [QJS28893.1]
GH12
  RLTA1_35840 [QJS32755.1]
GH13
  RLTA1_31570 (TreY) [QJS31863.1]
  RLTA1_28075 (TreS) [QJS31155.1]
  RLTA1_11390 [QJS27850.1]
  RLTA1_16430 [QJS28798.1]
  RLTA1_10475 [QJS27680.1]
  RLTA1_02075 [QJS26167.1]
GH15
  RLTA1_25490 [QJS31244.1]
  RLTA1_13355 [QJS28216.1]
GH16
  RLTA1_17850 [QJS30502.1]
GH19
  RLTA1_05765 [QJS26829.1]
GH20
  RLTA1_33770 [QJS32243.1]
  RLTA1_20055 [QJS29463.1]
GH23
  RLTA1_15220 [QJS28570.1]
  RLTA1_06160 [QJS26903.1]
  RLTA1_08485 [QJS27332.1]
  RLTA1_15195 [QJS28565.1]
GH24
  RLTA1_04675 [QJS26624.1]
GH25
  RLTA1_15240 [QJS28574.1]
  RLTA1_06380 [QJS26947.1]
  RLTA1_11305 [QJS27835.1]
GH26
  RLTA1_01080 [QJS30350.1]
  RLTA1_23085 [QJS30016.1]
GH28
  RLTA1_27970 [QJS31135.1]
  RLTA1_35765 [QJS32574.1]
GH29
  RLTA1_27915 [QJS31125.1]
  RLTA1_29235 [QJS31396.1]
GH32
  RLTA1_25850 [QJS31246.1]
  RLTA1_27150 [QJS30989.1]
GH33
  RLTA1_30380 [QJS31613.1]
GH38
  RLTA1_25885 [QJS30750.1]
GH39
  RLTA1_29275 [QJS31404.1]
  RLTA1_21085 [QJS29643.1]
GH42
  RLTA1_17780 [QJS29045.1]
  RLTA1_14095 [QJS28355.1]
GH43+CBM91
  RLTA1_12475 [QJS28053.1]
GH46
  RLTA1_28785 [QJS31829.1]
GH51
  RLTA1_32910 [QJS32084.1]
GH63
  RLTA1_26455 [QJS30858.1]
GH77
  RLTA1_28160 (MalQ) [QJS31172.1]
GH78
  RLTA1_29170 [QJS31383.1]
GH88
  RLTA1_27835 [QJS31111.1]
GH91
  RLTA1_25855 [QJS31247.1]
GH94
  RLTA1_33825 [QJS32253.1]
  RLTA1_23005 [QJS30000.1]
GH102
  RLTA1_22695 [QJS29947.1]
GH103
  RLTA1_15245 [QJS28575.1]
  RLTA1_19305 [QJS29325.1]
  RLTA1_22505 [QJS30542.1]
  RLTA1_23560 [QJS30099.1]
GH105
  RLTA1_27965 [QJS31134.1]
GH106
  RLTA1_35055 [QJS32493.1]
GH127
  RLTA1_29200 [QJS31389.1]
  RLTA1_20865 [QJS29607.1]
GH141
  RLTA1_29560 [QJS31454.1]
GH144
  RLTA1_23000 [QJS29999.1]
  RLTA1_21880 [QJS29792.1]
GH154
  RLTA1_27815 [QJS31107.1]
  RLTA1_23100 [QJS30019.1]
GHnc
  RLTA1_17750 [QJS30501.1]
  RLTA1_17035 [QJS28909.1]
  RLTA1_13725 [QJS28286.1]
  RLTA1_13730 [QJS28287.1]
  RLTA1_01965 [QJS30358.1]
  RLTA1_01225 [QJS26004.1]
GHnc+GH13
  RLTA1_28070 [QJS31154.1]
GT1
  RLTA1_31775 [QJS31899.1]
  RLTA1_31785 [QJS31901.1]
  RLTA1_17015 (fragment) [QJS28906.1]
  RLTA1_17010 (fragment) [QJS28905.1]
GT2
  RLTA1_36195 (NodC) [QJS32630.1]
  RLTA1_29090 [QJS31368.1]
  RLTA1_29545 [QJS31451.1]
  RLTA1_33205 [QJS32379.1]
  RLTA1_33230 [QJS32142.1]
  RLTA1_06895 (BcsA) [QJS27046.1]
  RLTA1_02385 [QJS26227.1]
  RLTA1_01085 [QJS25979.1]
  RLTA1_24140 [QJS30212.1]
  RLTA1_24350 [QJS30251.1]
  RLTA1_02300 [QJS26210.1]
  UDP-GlcA: [EPS] bDGlcAp-1,4-bDGlcp-PPI β-1,4'-glucuronosyltransferase (PssC; RLTA1_17005) [QJS28904.1]
  RLTA1_16985 (PssI) [QJS28900.1]
  RLTA1_16885 [QJS28880.1]
  RLTA1_23075 [QJS30014.1]
  RLTA1_16995 [QJS28902.1]
  RLTA1_22990 [QJS29998.1]
  RLTA1_16990 (PssH) [QJS28901.1]
  RLTA1_16875 [QJS28878.1]
  RLTA1_05990 [QJS26871.1]
  RLTA1_14615 [QJS28451.1]
  RLTA1_17000 [QJS28903.1]
  RLTA1_16895 [QJS28882.1]
GT2+CEnc
  RLTA1_16880 [QJS28879.1]
GT4
  RLTA1_29535 [QJS31449.1]
  RLTA1_28685 [QJS31298.1]
  RLTA1_33210 [QJS32138.1]
  RLTA1_31920 [QJS31925.1]
  RLTA1_29540 [QJS31450.1]
  RLTA1_31780 [QJS31900.1]
  RLTA1_07025 [QJS27064.1]
  RLTA1_15795 [QJS28678.1]
  RLTA1_16485 [QJS28809.1]
  RLTA1_21935 [QJS29803.1]
  RLTA1_17860 [QJS29060.1]
  RLTA1_16955 [QJS28894.1]
  RLTA1_17865 [QJS29061.1]
  RLTA1_21925 [QJS29801.1]
  RLTA1_01600 [QJS26075.1]
GT5
  RLTA1_19490 (GlgA) [QJS29361.1]
GT8
  RLTA1_18475 [QJS29168.1]
  RLTA1_15885 [QJS28696.1]
  RLTA1_17905 [QJS29068.1]
GT19
  RLTA1_09650 (LpxB) [QJS27529.1]
GT20
  RLTA1_00735 (OtsA) [QJS25917.1]
GT25
  RLTA1_04060 [QJS26529.1]
GT26
  RLTA1_29565 [QJS31455.1]
  RLTA1_02040 [QJS26160.1]
GT28
  RLTA1_15130 (MurG) [QJS28553.1]
GT30
  RLTA1_02745 [QJS26294.1]
GT35
  RLTA1_19475 [QJS29358.1]
GT41
  RLTA1_01920 [QJS26137.1]
GT51
  RLTA1_32695 [QJS32049.1]
  RLTA1_31575 (PbpC) [QJS31864.1]
  RLTA1_23685 [QJS30123.1]
  RLTA1_05590 [QJS26797.1]
  RLTA1_22115 (MtgA) [QJS29839.1]
  RLTA1_07455 [QJS27144.1]
GT83
  RLTA1_05995 [QJS26872.1]
  RLTA1_05985 [QJS26870.1]
  RLTA1_05980 [QJS26869.1]
GT84+GH189+GH94
  RLTA1_22200 [QJS29856.1]
GT102
  RLTA1_06800 [QJS30402.1]
GT119
  RLTA1_15135 (FtsW) [QJS28554.1]
GT121
  RLTA1_30605 [QJS31653.1]
GTnc
  RLTA1_17910 [QJS29069.1]
  RLTA1_17885 [QJS30503.1]
  RLTA1_02910 [QJS26322.1]
  RLTA1_02360 [QJS26222.1]
  RLTA1_02405 [QJS26231.1]
PL33
  RLTA1_27850 [QJS31114.1]
PLnc
  RLTA1_09440 [QJS27491.1]
CE4
  RLTA1_36200 (NodB) [QJS32631.1]
  RLTA1_06540 [QJS26977.1]
  RLTA1_16680 (PuuE) [QJS28847.1]
CE9
  RLTA1_21985 (NagA) [QJS29813.1]
CE11
  RLTA1_15080 [QJS28543.1]
CBM48+GH13
  RLTA1_32965 (GlgX) [QJS32093.1]
  RLTA1_28080 (GlgB) [QJS31156.1]
  RLTA1_28155 (TreZ) [QJS31171.1]
  RLTA1_19480 (GlgB) [QJS29359.1]
  RLTA1_19500 (GlgX) [QJS29363.1]
CBM50
  RLTA1_06335 [QJS26938.1]
  RLTA1_19270 [QJS29318.1]
CBM50+CBM50
  RLTA1_08710 [QJS27370.1]